Organism: Szabonella alba. Proteins placed by automatic annotation (unreviewed entries).

Sub-pathway: 7,8-dihydroneopterin triphosphate from GTP
Step 1 of 1: GTP cyclohydrolase I (EC 3.5.4.16). Genes: folE2 (JL811_13565, A0A8K0VFA0)
  GTP + H2O = 7,8-dihydroneopterin 3'-triphosphate + formate + H(+) [RHEA:17473]

Pathway: 7,8-dihydroneopterin triphosphate biosynthesis (cofactor biosynthesis) in Szabonella alba.
